Glycolysis / Gluconeogenesis - Tenacibaculum ovolyticum
KEGG pathway tov00010
Organism: Tenacibaculum ovolyticum (Prokaryotes > Bacteria > Bacteroidota > Tenacibaculum)
Genes are placed on KEGG's reference pathway by orthology. The organism may not use every step.
Class: Metabolism > Carbohydrate metabolism

Glycolysis is the process of converting glucose into pyruvate and generating small amounts of ATP (energy) and NADH (reducing power). It is a central pathway that produces important precursor metabolites: six-carbon compounds of glucose-6P and fructose-6P and three-carbon compounds of glycerone-P, glyceraldehyde-3P, glycerate-3P, phosphoenolpyruvate, and pyruvate. Acetyl-CoA, another important precursor metabolite, is produced by oxidative decarboxylation of pyruvate. When the enzyme genes of this pathway are examined in completely sequenced genomes, the reaction steps of three-carbon compounds from glycerone-P to pyruvate form a conserved core module, which is found in almost all organisms and which sometimes contains operon structures in bacterial genomes. Gluconeogenesis is a synthesis pathway of glucose from noncarbohydrate precursors. It is essentially a reversal of glycolysis with minor variations of alternative paths.

[Gluconeogenesis, oxaloacetate => fructose-6P (module M00003, complete in this genome)]
(1) Oxaloacetate => Phosphoenolpyruvate. ATP + Oxaloacetate <=> ADP + Phosphoenolpyruvate + CO2 (R00341, EC 4.1.1.49). Catalysed by phosphoenolpyruvate carboxykinase (ATP): pckA (PG911_15395).
(2) Phosphoenolpyruvate <=> 2-Phospho-D-glycerate. 2-Phospho-D-glycerate <=> Phosphoenolpyruvate + H2O (R00658, EC 4.2.1.11). Catalysed by enolase 1/2/3: eno (PG911_04580).
(3) 2-Phospho-D-glycerate <=> 3-Phospho-D-glycerate (R01518, EC 5.4.2.12). Catalysed by 2,3-bisphosphoglycerate-independent phosphoglycerate mutase: gpmI (PG911_02345).
(4) 3-Phospho-D-glycerate <=> 3-Phospho-D-glyceroyl phosphate. ATP + 3-Phospho-D-glycerate <=> ADP + 3-Phospho-D-glyceroyl phosphate (R01512, EC 2.7.2.3). Catalysed by phosphoglycerate kinase: PG911_01010.
(5) 3-Phospho-D-glyceroyl phosphate <=> D-Glyceraldehyde 3-phosphate. D-Glyceraldehyde 3-phosphate + Orthophosphate + NAD+ <=> 3-Phospho-D-glyceroyl phosphate + NADH + H+ (R01061, EC 1.2.1.12). Catalysed by glyceraldehyde 3-phosphate dehydrogenase (phosphorylating): PG911_10890, gap (PG911_11395), gap (PG911_11400).
(6) D-Glyceraldehyde 3-phosphate <=> Glycerone phosphate (R01015, EC 5.3.1.1). Catalysed by triosephosphate isomerase (TIM): tpiA (PG911_03775).
(7) Glycerone phosphate + D-Glyceraldehyde 3-phosphate <=> D-Fructose 1,6-bisphosphate. D-Fructose 1,6-bisphosphate <=> Glycerone phosphate + D-Glyceraldehyde 3-phosphate (R01068, EC 4.1.2.13). Catalysed by fructose-bisphosphate aldolase, class II: fbaA (PG911_15700).
(8) D-Fructose 1,6-bisphosphate => D-Fructose 6-phosphate. D-Fructose 1,6-bisphosphate + H2O <=> D-Fructose 6-phosphate + Orthophosphate (R00762, EC 3.1.3.11). Catalysed by fructose-1,6-bisphosphatase I: fbp (PG911_18065).

[Pyruvate oxidation, pyruvate => acetyl-CoA (module M00307, complete in this genome)]
(1) Pyruvate + Thiamin diphosphate => 2-(alpha-Hydroxyethyl)thiamine diphosphate. Pyruvate + Thiamin diphosphate <=> 2-(alpha-Hydroxyethyl)thiamine diphosphate + CO2 (R00014, EC 1.2.4.1). Catalysed by pyruvate dehydrogenase E1 component subunit alpha: pdhA (PG911_14450); pyruvate dehydrogenase E1 component subunit beta: PG911_16980.
(2) 2-(alpha-Hydroxyethyl)thiamine diphosphate + Enzyme N6-(lipoyl)lysine <=> [Dihydrolipoyllysine-residue acetyltransferase] S-acetyldihydrolipoyllysine + Thiamin diphosphate (R03270, EC 1.2.4.1). Catalysed by pyruvate dehydrogenase E1 component subunit alpha: pdhA; pyruvate dehydrogenase E1 component subunit beta: PG911_16980.
(3) [Dihydrolipoyllysine-residue acetyltransferase] S-acetyldihydrolipoyllysine <=> Acetyl-CoA + Enzyme N6-(dihydrolipoyl)lysine. Acetyl-CoA + Enzyme N6-(dihydrolipoyl)lysine <=> CoA + [Dihydrolipoyllysine-residue acetyltransferase] S-acetyldihydrolipoyllysine (R02569, EC 2.3.1.12). Catalysed by pyruvate dehydrogenase E2 component (dihydrolipoyllysine-residue acetyltransferase): PG911_14455.
Alternative to steps 1-3: Pyruvate => Acetyl-CoA. Pyruvate + CoA + NAD+ <=> Acetyl-CoA + CO2 + NADH + H+ (R00209, EC 1.2.1.104). Catalysed by pyruvate dehydrogenase E1 component subunit alpha: pdhA; pyruvate dehydrogenase E1 component subunit beta: PG911_16980; dihydrolipoyl dehydrogenase: lpdA (PG911_11885), lpdA (PG911_02750); pyruvate dehydrogenase E2 component (dihydrolipoyllysine-residue acetyltransferase): PG911_14455.
(4) Enzyme N6-(dihydrolipoyl)lysine <=> Enzyme N6-(lipoyl)lysine. Enzyme N6-(dihydrolipoyl)lysine + NAD+ <=> Enzyme N6-(lipoyl)lysine + NADH + H+ (R07618, EC 1.8.1.4). Catalysed by dihydrolipoyl dehydrogenase: lpdA.

[Glycolysis (Embden-Meyerhof pathway), glucose => pyruvate (module M00001, partly present)]
(1) alpha-D-Glucose => alpha-D-Glucose 6-phosphate. Reaction R01786 or R02189 or R09085. No gene is listed for this step.
(2) alpha-D-Glucose 6-phosphate <=> D-Fructose 6-phosphate (R13199, EC 5.3.1.9). Catalysed by glucose-6-phosphate isomerase: pgi (PG911_00945).
(3) D-Fructose 6-phosphate => D-Fructose 1,6-bisphosphate. ATP + D-Fructose 6-phosphate <=> ADP + D-Fructose 1,6-bisphosphate (R00756, EC 2.7.1.11). Catalysed by 6-phosphofructokinase 1: pfkA (PG911_11405).
(4) D-Fructose 1,6-bisphosphate <=> Glycerone phosphate + D-Glyceraldehyde 3-phosphate. Reaction R01068 (fbaA), as in step 7 of module M00003.
(5) Glycerone phosphate <=> D-Glyceraldehyde 3-phosphate. Reaction R01015 (tpiA), as in step 6 of module M00003.
(6) D-Glyceraldehyde 3-phosphate <=> 3-Phospho-D-glyceroyl phosphate. Reaction R01061 (PG911_10890, gap), as in step 5 of module M00003.
(7) 3-Phospho-D-glyceroyl phosphate <=> 3-Phospho-D-glycerate. Reaction R01512 (PG911_01010), as in step 4 of module M00003.
(8) 3-Phospho-D-glycerate <=> 2-Phospho-D-glycerate. Reaction R01518 (gpmI), as in step 3 of module M00003.
(9) 2-Phospho-D-glycerate <=> Phosphoenolpyruvate. Reaction R00658 (eno), as in step 2 of module M00003.
(10) Phosphoenolpyruvate => Pyruvate. ATP + Pyruvate <=> ADP + Phosphoenolpyruvate (R00200, EC 2.7.1.40). Catalysed by pyruvate kinase: pyk (PG911_17675).

[Further reactions]
alpha-D-Glucose 6-phosphate <=> beta-D-Glucose 6-phosphate (R02739, EC 5.3.1.9). Catalysed by glucose-6-phosphate isomerase: pgi.
alpha-D-Glucose 6-phosphate <=> beta-D-Fructose 6-phosphate (R02740, EC 5.3.1.9). Catalysed by glucose-6-phosphate isomerase: pgi.
Acetate => Acetyl-CoA. ATP + Acetate + CoA <=> AMP + Diphosphate + Acetyl-CoA (R00235, EC 6.2.1.1). Catalysed by acetyl-CoA synthetase: acs (PG911_05805), acs (PG911_02695).
Acetaldehyde <=> Acetate. Acetaldehyde + NAD+ + H2O <=> Acetate + NADH + H+ (R00710, EC 1.2.1.3). Catalysed by aldehyde dehydrogenase (NAD+): PG911_02950.
Ethanol <=> Acetaldehyde. Ethanol + NAD+ <=> Acetaldehyde + NADH + H+ (R00754, EC 1.1.1.1). Catalysed by alcohol dehydrogenase: PG911_09375.
D-Glucose 1-phosphate => alpha-D-Glucose. D-Glucose 1-phosphate + H2O <=> alpha-D-Glucose + Orthophosphate (R00947, EC 3.1.3.10). Catalysed by glucose-1-phosphatase: PG911_09475.
D-Glucose 1-phosphate <=> alpha-D-Glucose 6-phosphate (R00959, EC 5.4.2.2). Catalysed by phosphoglucomutase: PG911_09935.

[Compounds on the reference map, across all species]
Pyruvate; Acetyl-CoA; D-Glucose; Acetate; Oxaloacetate; Thiamin diphosphate; Phosphoenolpyruvate; Acetaldehyde; D-Fructose 6-phosphate; D-Glucose 1-phosphate; Glycerone phosphate; D-Glyceraldehyde 3-phosphate; (S)-Lactate; 3-Phospho-D-glycerate; beta-D-Glucose; 3-Phospho-D-glyceroyl phosphate; alpha-D-Glucose; D-Fructose 1,6-bisphosphate; Ethanol; 2-Phospho-D-glycerate; alpha-D-Glucose 6-phosphate; 2,3-Bisphospho-D-glycerate; beta-D-Glucose 6-phosphate; Salicin; 2-(alpha-Hydroxyethyl)thiamine diphosphate; Arbutin; Arbutin 6-phosphate; Salicin 6-phosphate; Enzyme N6-(lipoyl)lysine; Enzyme N6-(dihydrolipoyl)lysine; [Dihydrolipoyllysine-residue acetyltransferase] S-acetyldihydrolipoyllysine

[Modules complete in this genome]
Glycolysis, core module involving three-carbon compounds (M00002)
Gluconeogenesis, oxaloacetate => fructose-6P (M00003)
Pyruvate oxidation, pyruvate => acetyl-CoA (M00307)

[Related pathways]
Citrate cycle (TCA cycle); Pentose phosphate pathway; Starch and sucrose metabolism; Pyruvate metabolism; Propanoate metabolism; Carbon fixation by Calvin cycle
